Fructose and mannose metabolism - Pyrococcus woesei
KEGG pathway pwe00051
Organism: Pyrococcus woesei (Prokaryotes > Archaea > Methanobacteriota > Pyrococcus)
Genes are placed on KEGG's reference pathway by orthology. The organism may not use every step.
Only part of this genome's gene assignments is listed here.
Class: Metabolism > Carbohydrate metabolism

Reactions
D-Mannose 6-phosphate <=> D-Mannose 1-phosphate (R01818, EC 5.4.2.8). Catalysed by phosphomannomutase / phosphoglucomutase: glmM (ACMFNG_06075).
D-Fructose 1,6-bisphosphate => D-Fructose 6-phosphate. D-Fructose 1,6-bisphosphate + H2O <=> D-Fructose 6-phosphate + Orthophosphate (R00762, EC 3.1.3.11). Catalysed by fructose 1,6-bisphosphate aldolase/phosphatase: fbp (ACMFNG_06545).
D-Fructose 1,6-bisphosphate <=> D-Glyceraldehyde 3-phosphate. D-Fructose 1,6-bisphosphate <=> Glycerone phosphate + D-Glyceraldehyde 3-phosphate (R01068, EC 4.1.2.13). Catalysed by fructose 1,6-bisphosphate aldolase/phosphatase: fbp.
D-Glyceraldehyde 3-phosphate <=> Glycerone phosphate (R01015, EC 5.3.1.1). Catalysed by triosephosphate isomerase (TIM): tpiA (ACMFNG_02200).
D-Fructose 1-phosphate <=> Glycerone phosphate + D-Glyceraldehyde (R02568, EC 4.1.2.13). Catalysed by fructose 1,6-bisphosphate aldolase/phosphatase: fbp.
2-(alpha-D-Mannosyl)-3-phosphoglycerate => 2-O-(alpha-D-Mannosyl)-D-glycerate. 2-(alpha-D-Mannosyl)-3-phosphoglycerate + H2O <=> 2-O-(alpha-D-Mannosyl)-D-glycerate + Orthophosphate (R05790, EC 3.1.3.70). Catalysed by mannosyl-3-phosphoglycerate phosphatase: mpgP (ACMFNG_06085).

Modules complete in this genome
GDP-Man biosynthesis, Fru-6P => GDP-Man (M01000)
